Organism: Tenuifilum thalassicum 38H-str, genome GCF_013265555.1 (Bacteroidota); 2 of 2 orthologous groups of one pathway present.

- AsnA, Asparagine synthetase A (COG2502; EC 6.3.1.1): FHG85_RS09505 (WP_173075254.1, 335 aa)
- AsnB, Asparagine synthetase B (glutamine-hydrolyzing) (COG0367; EC 6.3.5.4): FHG85_RS00455 (WP_173072316.1, 600 aa)

Pathway or system: Asparagine biosynthesis.
